Chlorocyclohexane and chlorobenzene degradation - Achromobacter spanius
KEGG pathway asw00361
Organism: Achromobacter spanius (Prokaryotes > Bacteria > Betaproteobacteria > Achromobacter)
Genes are placed on KEGG's reference pathway by orthology. The organism may not use every step.
Class: Metabolism > Xenobiotics biodegradation and metabolism

[Reactions]
  Chloranil => Tetrachlorohydroquinone. Tetrachlorohydroquinone + NAD+ <=> Chloranil + NADH + H+ (R11585, EC 1.1.1.404). Catalysed by tetrachlorobenzoquinone reductase: CVS48_25005.
  2,5-Dichloro-carboxymethylenebut-2-en-4-olide => 2,5-Dichloro-4-oxohex-2-enedioate. 2,5-Dichloro-carboxymethylenebut-2-en-4-olide + H2O <=> 2,5-Dichloro-4-oxohex-2-enedioate (R06835, EC 3.1.1.45). Catalysed by carboxymethylenebutenolidase: CVS48_12880, CVS48_27110.
  Chloroacetic acid => Glycolate. Chloroacetic acid + H2O <=> Glycolate + Hydrochloric acid (R05287, EC 3.8.1.2, 3.8.1.3). Catalysed by 2-haloacid dehalogenase: CVS48_26060; haloacetate dehalogenase: CVS48_07395.
  cis-2-Chloro-4-carboxymethylenebut-2-en-1,4-olide => 2-Chloromaleylacetate. cis-2-Chloro-4-carboxymethylenebut-2-en-1,4-olide + H2O <=> 2-Chloromaleylacetate (R05511, EC 3.1.1.45). Catalysed by carboxymethylenebutenolidase: CVS48_12880, CVS48_27110.
  trans-4-Carboxymethylenebut-2-en-4-olide => 2-Maleylacetate. trans-4-Carboxymethylenebut-2-en-4-olide + H2O <=> 2-Maleylacetate (R06838, EC 3.1.1.45). Catalysed by carboxymethylenebutenolidase: CVS48_12880, CVS48_27110.
  cis-4-Carboxymethylenebut-2-en-4-olide => 2-Maleylacetate. cis-4-Carboxymethylenebut-2-en-4-olide + H2O <=> 2-Maleylacetate (R03893, EC 3.1.1.45). Catalysed by carboxymethylenebutenolidase: CVS48_12880, CVS48_27110.
  3-Chloro-cis,cis-muconate => Protoanemonin. 3-Chloro-cis,cis-muconate <=> Protoanemonin + Hydrochloric acid + CO2 (R05390, EC 5.5.1.1). Catalysed by muconate cycloisomerase: CVS48_17775.
  Protoanemonin => cis-Acetylacrylate. Protoanemonin + H2O <=> cis-Acetylacrylate (R05510, EC 3.1.1.45). Catalysed by carboxymethylenebutenolidase: CVS48_12880, CVS48_27110.
  2,3,5-Trichlorodienelactone => 2,3,5-Trichloromaleylacetate. 2,3,5-Trichlorodienelactone + H2O <=> 2,3,5-Trichloromaleylacetate (R09136, EC 3.1.1.45). Catalysed by carboxymethylenebutenolidase: CVS48_12880, CVS48_27110.
